Organism: Dyadobacter jejuensis. Proteins placed by automatic annotation (unreviewed entries).

Sub-pathway: L-threonine from L-aspartate
Step 1 of 5: aspartate kinase (EC 2.7.2.4). Genes: CLV98_111154 (A0A316AIG0)
  L-aspartate + ATP = 4-phospho-L-aspartate + ADP [RHEA:23776]
Step 1 of 5: aspartate kinase (EC 2.7.2.4); homoserine dehydrogenase (EC 1.1.1.3). Genes: CLV98_102324 (A0A316ARN5)
  L-aspartate + ATP = 4-phospho-L-aspartate + ADP [RHEA:23776]
  L-homoserine + NAD(+) = L-aspartate 4-semialdehyde + NADH + H(+) [RHEA:15757]
  L-homoserine + NADP(+) = L-aspartate 4-semialdehyde + NADPH + H(+) [RHEA:15761]
Step 2 of 5: aspartate-semialdehyde dehydrogenase (EC 1.2.1.11). Genes: asd (CLV98_11472, A0A316AC61)
  L-aspartate 4-semialdehyde + phosphate + NADP(+) = 4-phospho-L-aspartate + NADPH + H(+) [RHEA:24284]
Step 4 of 5: homoserine kinase (EC 2.7.1.39). Genes: thrB (CLV98_102323, A0A316AQE1)
  L-homoserine + ATP = O-phospho-L-homoserine + ADP + H(+) [RHEA:13985]
Step 5 of 5: threonine synthase (EC 4.2.3.1). Genes: CLV98_1145 (A0A316AYE4)
  O-phospho-L-homoserine + H2O = L-threonine + phosphate [RHEA:10840]

Pathway: L-threonine biosynthesis (amino-acid biosynthesis) in Dyadobacter jejuensis.
